Organism: Helianthus annuus
Source: MapMan bin assignment (PLAZA 5.0)

Exocyst-associated SCD complex (4):
HanXRQChr02g0034241, HanXRQChr10g0288531, HanXRQChr12g0379631, HanXRQChr17g0558431

Regulatory protein (7):
HanXRQChr01g0003791, HanXRQChr04g0125731, HanXRQChr07g0194321, HanXRQChr14g0428051, HanXRQChr15g0480331, HanXRQChr16g0517921, HanXRQChr17g0553401

Regulatory protein (2):
HanXRQChr07g0191281, HanXRQChr14g0441521

MapMan bin: Vesicle trafficking > exocytic trafficking > exocytosis regulation
Identifier: 22.5.2
Parent bin: Vesicle trafficking > exocytic trafficking
Child terms with annotated genes: Vesicle trafficking > exocytic trafficking > exocytosis regulation > Exocyst-associated SCD complex (4); Vesicle trafficking > exocytic trafficking > exocytosis regulation > regulatory protein (SCAMP) (7); Vesicle trafficking > exocytic trafficking > exocytosis regulation > regulatory protein (NERD1) (2)
